Nitrogen metabolism - Nitrosopumilus zosterae
KEGG pathway nzt00910
Organism: Nitrosopumilus zosterae (Prokaryotes > Archaea > Nitrososphaerota > Nitrosopumilus)
The steps and any description are KEGG's general ones. This genome's genes are matched to them by orthology.
Class: Metabolism > Energy metabolism

Reactions:
- Ammonia => Hydroxylamine. Ammonia + Oxygen + Ubiquinol <=> Hydroxylamine + H2O + Ubiquinone (R00148, EC 1.14.99.39). Catalysed by methane/ammonia monooxygenase subunit B: NZOSNM25_000287; methane/ammonia monooxygenase subunit C: NZOSNM25_000288.
- Nitrite => Nitric oxide. Nitric oxide + H2O + Ferricytochrome c <=> Nitrite + Ferrocytochrome c + H+ (R00783, EC 1.7.2.1). Catalysed by nitrite reductase (NO-forming): NZOSNM25_000543, NZOSNM25_001629.
- Nitrite => Nitric oxide. Nitric oxide + H2O + Oxidized azurin <=> Nitrite + Reduced azurin + H+ (R00785, EC 1.7.2.1). Catalysed by nitrite reductase (NO-forming): NZOSNM25_000543, NZOSNM25_001629.
- Ammonia => L-Glutamine. ATP + L-Glutamate + Ammonia <=> ADP + Orthophosphate + L-Glutamine (R00253, EC 6.3.1.2). Catalysed by glutamine synthetase: NZOSNM25_001406, NZOSNM25_000012.
- L-Glutamate <=> Ammonia. L-Glutamate + NAD+ + H2O <=> 2-Oxoglutarate + Ammonia + NADH + H+ (R00243, EC 1.4.1.2). Catalysed by glutamate dehydrogenase: NZOSNM25_000490.

Other genes on the map:
- NZOSNM25_000290: ammonia monooxygenase [K10944; EC 1.14.18.3]
